Pathway: Mismatch repair - Alkalihalobacillus sp. LMS39
KEGG pathway alkl03430
Organism: Alkalihalobacillus sp. LMS39 (Prokaryotes > Bacteria > Bacilli > Alkalihalobacillus)
Derived from the reference map by orthology, which does not show that the pathway is active here.
Class: Genetic Information Processing > Replication and repair

[Genes]
mutS (MM271_16240): DNA mismatch repair protein MutS [K03555]
MM271_19660: endonuclease MutS2 [K07456]
mutL (MM271_16235): DNA mismatch repair endonuclease MutL [K03572]
pcrA (MM271_02150): DNA helicase PcrA [K03657; EC 5.6.2.4]
MM271_05585: UvrD-helicase domain-containing protein [K03657; EC 5.6.2.4]
MM271_12035: AAA family ATPase [K03657; EC 5.6.2.4]
xseA (MM271_10145): exodeoxyribonuclease VII large subunit [K03601; EC 3.1.11.6]
xseB (MM271_10150): exodeoxyribonuclease VII small subunit [K03602; EC 3.1.11.6]
recJ (MM271_08050): single-stranded-DNA-specific exonuclease RecJ [K07462; EC 3.1.-.-]
ssb (MM271_23655): single-stranded DNA-binding protein [K03111]
MM271_19895: DNA polymerase III subunit alpha [K02337; EC 2.7.7.7]
MM271_16465: PolC-type DNA polymerase III [K03763; EC 2.7.7.7]
dnaN (MM271_00010): DNA polymerase III subunit beta [K02338; EC 2.7.7.7]
dnaX (MM271_00135): DNA polymerase III subunit gamma/tau [K02343; EC 2.7.7.7]
holA (MM271_08515): DNA polymerase III subunit delta [K02340; EC 2.7.7.7]
holB (MM271_00195): DNA polymerase III subunit delta' [K02341; EC 2.7.7.7]
MM271_06205: 3'-5' exonuclease [K02342; EC 2.7.7.7]
MM271_22500: 3'-5' exonuclease [K02342; EC 2.7.7.7]
MM271_23005: 3'-5' exoribonuclease [K02342; EC 2.7.7.7]
ligA (MM271_02155): NAD-dependent DNA ligase LigA [K01972; EC 6.5.1.2]
MM271_13205: DNA adenine methylase [K06223; EC 2.1.1.72]
